AGORA2 Desulfovibrio desulfuricans subsp desulfuricans str G20: Exchange/demand reaction
Organism: Desulfovibrio desulfuricans subsp desulfuricans str G20
135 reactions and 102 genes.

reaction | equation | compartment | EC | gene rule | PMID
Demand for ATP, Cytosolic | ATP + H2O => ADP + H+ + phosphate | cytosol | - | - | -
DNA replication | => DNA replication | cytosol | - | unknown genes and DDE_RS00015 and DDE_RS10120 and (DDE_RS09435 or DDE_RS08815 or DDE_RS04070) and unknown gene and DDE_RS06875 and DDE_RS00025 and unknown genes and DDE_RS00250 and unknown gene and DDE_RS00020 and DDE_RS00730 and unknown genes and DDE_RS06990 and (DDE_RS10675 or DDE_RS00010) and DDE_RS00425 and unknown gene and DDE_RS09630 | -
Protein biosynthesis | => Protein biosynthesis | cytosol | - | DDE_RS09305 and DDE_RS06370 and DDE_RS10335 and DDE_RS10420 and DDE_RS12140 and DDE_RS10290 and DDE_RS10345 and DDE_RS13740 and DDE_RS07235 and DDE_RS04625 and DDE_RS12135 and DDE_RS00405 and DDE_RS13705 and DDE_RS04620 and DDE_RS10350 and DDE_RS12010 and DDE_RS10325 and DDE_RS10365 and DDE_RS06365 and (DDE_RS00060 or DDE_RS15605 or DDE_RS05535) and DDE_RS09765 and DDE_RS12045 and DDE_RS12160 and DDE_RS10955 and DDE_RS12150 and DDE_RS10280 and DDE_RS12395 and DDE_RS16545 and DDE_RS10355 and DDE_RS00050 and DDE_RS13645 and DDE_RS06155 and DDE_RS10370 and DDE_RS10560 and DDE_RS11180 and DDE_RS13730 and DDE_RS10285 and DDE_RS12015 and DDE_RS12145 and DDE_RS10385 and DDE_RS12205 and DDE_RS10395 and DDE_RS00965 and DDE_RS10360 and DDE_RS10270 and DDE_RS11170 and DDE_RS18110 and DDE_RS00820 and DDE_RS10330 and DDE_RS18105 and DDE_RS10310 and DDE_RS10295 and DDE_RS04965 and DDE_RS10390 and DDE_RS04985 and DDE_RS14545 and DDE_RS09450 and DDE_RS10320 and DDE_RS10415 and DDE_RS13735 and DDE_RS09860 and DDE_RS10315 and DDE_RS09335 and DDE_RS10400 and DDE_RS10375 and DDE_RS00045 and DDE_RS05135 and DDE_RS10405 and DDE_RS09325 and DDE_RS12400 and DDE_RS10340 and unknown gene and DDE_RS11245 and DDE_RS13030 and DDE_RS10380 and DDE_RS06360 and DDE_RS09340 | -
RNA transcription | => RNA transcription | cytosol | - | DDE_RS13745 and unknown gene and DDE_RS13750 and DDE_RS10275 and DDE_RS09585 and DDE_RS09430 and DDE_RS07770 and unknown gene and DDE_RS14520 and DDE_RS11050 and DDE_RS04970 and unknown genes | -
Boundary reactions, cytosol, leaves the system: 4-Hydroxy-benzyl alcohol; S-Adenosyl-4-methylthio-2-oxobutanoate; Sodium; Biotin; 5-Deoxyadenosine; [ThiS protein].
Boundary reactions, extracellular space, both ways: meso-2,6-Diaminoheptanedioate; 2-Dehydro-3-deoxy-D-gluconate; L-dopa; 4-hydroxybenzoate; 7-Aminoclonazepam; Acetate; Acetaldehyde; N-acetyl-D-glucosamine; Adenosylcobalamin; L-alanyl-L-aspartate; L-alanyl-L-glutamine; L-alanyl-L-glutamate; L-alanylglycine; L-alanyl-L-histidine; L-alanyl-L-leucine; L-alanyl-L-threonine; 7-Amino Nitrozepam; D-Arabinose; Arbutin; Arsenobetaine; L-aspartate; Biotin; calcium(2+); Cob(I)alamin; Cob(II)alamin; Cadmium; L-cysteinylglycine; Chloramphenicol; Choline; Chloride; Carbon dioxide; Co2+; crotonobetaine; Cu2+; Clonazepam; laurate; Gemcitabine; 2,2-Difluorodeoxyuridine; Dopamine; Ethanol; Fe2+; Fe3+; Folate; Formate; D-Fructose; Fumarate; galactitol; D-Glucosamine; gamma-butyrobetaine; D-glucose; L-glutamine; Glycyl-L-asparagine; Glycyl-L-aspartate; glycine betaine; Glycerol; Gly-Cys; Glycyl-L-glutamine; Glycyl-L-glutamate; Glycylleucine; Glycyl-L-methionine; Glycylphenylalanine; Glycylproline; Glycyl-L-tyrosine; proton; Water; Hydrogen sulfide; Hexadecanoate (n-C16:0); Hg2+; L-isoleucine; potassium; L-lactate; L-leucine; L-lysine; Maltose; D-Mannose; L-methionine; L-methionyl-L-alanine; magnesium; Mn2+; D-Mannitol; Menaquinone 8; Sodium; Nicotinate; Nitrosochloramphenicol; Ammonium; Nitrazepam, Benzalin, Neozepam; O2; octadecanoate (n-C18:0); Lead; p-Cresol; L-phenylalanine; Protoheme; hydrogenphosphate; Pimelate; (R)-Pantothenate; Diphosphate; L-proline; Putrescine; Pyruvate; R406; R788 (Fostamatinib); Riboflavin; Salicin; D-glucitol; L-serine; Siroheme; sulfate; Spermidine; Succinate; Sucrose; Thymidine; Trehalose; L-tryptophan; thiosulfate(2-); tetradecanoate (n-C14:0); L-tyrosine; uracil; Urea; L-valine; Xanthine; Zinc.
Boundary reactions, cytosol, both ways: Produced biomass; Peptidoglycan polymer (n-1 subunits); Sulfur; Thiocarboxy-[ThiS protein].

Genes: DDE_RS00015, DDE_RS10120, DDE_RS09435, DDE_RS08815, DDE_RS04070, DDE_RS06875, DDE_RS00025, DDE_RS00250, DDE_RS00020, DDE_RS00730, DDE_RS06990, DDE_RS10675, DDE_RS00010, DDE_RS00425, DDE_RS09630, DDE_RS09305, DDE_RS06370, DDE_RS10335, DDE_RS10420, DDE_RS12140, DDE_RS10290, DDE_RS10345, DDE_RS13740, DDE_RS07235, DDE_RS04625, DDE_RS12135, DDE_RS00405, DDE_RS13705, DDE_RS04620, DDE_RS10350, DDE_RS12010, DDE_RS10325, DDE_RS10365, DDE_RS06365, DDE_RS00060, DDE_RS15605, DDE_RS05535, DDE_RS09765, DDE_RS12045, DDE_RS12160, DDE_RS10955, DDE_RS12150, DDE_RS10280, DDE_RS12395, DDE_RS16545, DDE_RS10355, DDE_RS00050, DDE_RS13645, DDE_RS06155, DDE_RS10370, DDE_RS10560, DDE_RS11180, DDE_RS13730, DDE_RS10285, DDE_RS12015, DDE_RS12145, DDE_RS10385, DDE_RS12205, DDE_RS10395, DDE_RS00965, DDE_RS10360, DDE_RS10270, DDE_RS11170, DDE_RS18110, DDE_RS00820, DDE_RS10330, DDE_RS18105, DDE_RS10310, DDE_RS10295, DDE_RS04965, DDE_RS10390, DDE_RS04985, DDE_RS14545, DDE_RS09450, DDE_RS10320, DDE_RS10415, DDE_RS13735, DDE_RS09860, DDE_RS10315, DDE_RS09335, DDE_RS10400, DDE_RS10375, DDE_RS00045, DDE_RS05135, DDE_RS10405, DDE_RS09325, DDE_RS12400, DDE_RS10340, DDE_RS11245, DDE_RS13030, DDE_RS10380, DDE_RS06360, DDE_RS09340, DDE_RS13745, DDE_RS13750, DDE_RS10275, DDE_RS09585, DDE_RS09430, DDE_RS07770, DDE_RS14520, DDE_RS11050, DDE_RS04970